EMBL GEMs Nocardia puris NBRC 108233: Nucleotide Metabolism
Organism: Nocardia puris NBRC 108233
4 reactions and 4 genes.
The model file names no subsystems; reactions are grouped by the subsystem or pathway that their identifiers have in BiGG, VMH, KEGG or MetaCyc, so a group may be only a fragment of its pathway.

1. Adenylate kinase (Inorganic triphosphate), EC 2.7.4.3
   AMP + Inorganic triphosphate ⇌ ADP + Diphosphate  (cytosol)
   Genes: WP_067507514.1

2. CMP deaminase, EC 3.5.4.12
   CMP + H+ + H2O → Ammonium + UMP  (cytosol)
   Genes: WP_084537237.1

3. CTP synthase  NH3, EC 6.3.4.2
   ATP + Ammonium + UTP → ADP + CTP + 2 H+ + Phosphate  (cytosol)
   Genes: WP_067511500.1

4. 5-Methylcytosine aminohydrolase, EC 3.5.4.1
   H+ + H2O + 5-Methylcytosine ⇌ Ammonium + Thymine  (cytosol)
   Genes: WP_067508098.1